One subsystem of EMBL GEMs Heliobacterium modesticaldum Ice1 Ice1 ATCC 51547, a genome-scale metabolic model of Heliobacterium modesticaldum Ice1 Ice1 ATCC 51547: 3 reactions and 3 genes.
The model file names no subsystems; reactions are grouped by the subsystem or pathway that their identifiers have in BiGG, VMH, KEGG or MetaCyc, so a group may be only a fragment of its pathway.

1. Adenylate kinase (Inorganic triphosphate), EC 2.7.4.3
   AMP + Inorganic triphosphate <-> ADP + Diphosphate  (cytosol)
   Genes: WP_049754231.1

2. CTP synthase  NH3, EC 6.3.4.2
   ATP + Ammonium + UTP -> ADP + CTP + 2 H+ + Phosphate  (cytosol)
   Genes: WP_012282035.1

3. 5-Methylcytosine aminohydrolase, EC 3.5.4.1
   H+ + H2O + 5-Methylcytosine <-> Ammonium + Thymine  (cytosol)
   Genes: WP_041314744.1

Genes: WP_049754231.1, WP_012282035.1, WP_041314744.1

Subsystem: Nucleotide Metabolism